TRNA-queuosine biosynthesis in Vibrio ouci

Class: tRNA modification. Proteins placed by automatic annotation (unreviewed entries).

Member: preQ1 synthase (EC 1.7.1.13). Genes: queF (ELS82_09180, A0A4Y8WGG9)
  7-aminomethyl-7-carbaguanine + 2 NADP(+) = 7-cyano-7-carbaguanine + 2 NADPH + 3 H(+) [RHEA:13409]
Member: tRNA-guanosine(34) preQ1 transglycosylase (EC 2.4.2.29). Genes: tgt (ELS82_11950, A0A4Y8WGC6)
  7-aminomethyl-7-carbaguanine + guanosine(34) in tRNA = 7-aminomethyl-7-carbaguanosine(34) in tRNA + guanine [RHEA:24104]
Member: S-adenosylmethionine:tRNA ribosyltransferase-isomerase (EC 2.4.99.17). Genes: queA (ELS82_11945, A0A4Y8WEH6)
  7-aminomethyl-7-carbaguanosine(34) in tRNA + S-adenosyl-L-methionine = epoxyqueuosine(34) in tRNA + adenine + L-methionine + 2 H(+) [RHEA:32155]
Member: epoxyqueuosine reductase (EC 1.17.99.6). Genes: queG (ELS82_21145, A0A4Y8WB46)
  epoxyqueuosine(34) in tRNA + AH2 = queuosine(34) in tRNA + A + H2O [RHEA:32159]
